Menaquinone biosynthesis in Porphyromonas somerae

Class: Quinol/quinone metabolism. Proteins placed by automatic annotation (unreviewed entries).

Sub-pathway: menaquinol from 1,4-dihydroxy-2-naphthoate
Step 1 of 2: 1,4-dihydroxy-2-naphthoate polyprenyltransferase (EC 2.5.1.74). Genes: menA (HMPREF3185_00646, A0A134BAK1)
  an all-trans-polyprenyl diphosphate + 1,4-dihydroxy-2-naphthoate + H(+) = a 2-demethylmenaquinol + CO2 + diphosphate [RHEA:26478]
Step 2 of 2: demethylmenaquinone methyltransferase (EC 2.1.1.163). Genes: menG (HMPREF3185_00481, A0A134BCE3)
  a 2-demethylmenaquinol + S-adenosyl-L-methionine = a menaquinol + S-adenosyl-L-homocysteine + H(+) [RHEA:42640]
